Pathway: Sphingolipid metabolism - Vitis riparia (riverbank grape)
KEGG pathway vri00600
Organism: Vitis riparia (riverbank grape) (Eukaryotes > Plants > Eudicots > Grape family)
The steps and any description are KEGG's general ones. This genome's genes are matched to them by orthology.
Class: Metabolism > Lipid metabolism

## Sphingosine biosynthesis (module M00099, complete in this genome)
Step 1: Palmitoyl-CoA => 3-Dehydrosphinganine. Palmitoyl-CoA + L-Serine <=> 3-Dehydrosphinganine + CoA + CO2 (R01281, EC 2.3.1.50). Catalysed by serine palmitoyltransferase: 117904916, 117918515, 117929588.
Step 2: 3-Dehydrosphinganine => Sphinganine. Sphinganine + NADP+ <=> 3-Dehydrosphinganine + NADPH + H+ (R02978, EC 1.1.1.102). Catalysed by 3-dehydrosphinganine reductase: 117914237.
Step 3: Sphinganine => Dihydroceramide. Acyl-CoA + Sphinganine <=> CoA + Dihydroceramide (R06517, EC 2.3.1.291, 2.3.1.297). Catalysed by very-long-chain ceramide synthase: 117921800; ceramide synthase: 117911896.
Step 4: Dihydroceramide => N-Acylsphingosine. Dihydroceramide + 2 Ferrocytochrome b5 + Oxygen + 2 H+ <=> N-Acylsphingosine + 2 Ferricytochrome b5 + 2 H2O (R06519, EC 1.14.19.17). Catalysed by sphingolipid 4-desaturase/C4-monooxygenase: 117924324.
Step 5: N-Acylsphingosine => Sphingosine. N-Acylsphingosine + H2O <=> Fatty acid + Sphingosine (R01494, EC 3.5.1.23). Catalysed by neutral ceramidase: 117907583, 117916926, 117920407.

## Sphingosine degradation (module M00100, complete in this genome)
Step 1: Sphingosine => Sphingosine 1-phosphate. Sphingosine + ATP <=> Sphingosine 1-phosphate + ADP (R01926, EC 2.7.1.91). Catalysed by sphingosine kinase: 117924323.
Step 2: Sphingosine 1-phosphate => Ethanolamine phosphate. Sphingosine 1-phosphate <=> Ethanolamine phosphate + Hexadecenal (R06516, EC 4.1.2.27). Catalysed by sphinganine-1-phosphate aldolase: 117919680.

## Further reactions
Dihydroceramide => Sphinganine. Dihydroceramide + H2O <=> Fatty acid + Sphinganine (R06518, EC 3.5.1.23). Catalysed by dihydroceramidase: 117914931, 117923583; neutral ceramidase: 117907583, 117916926, 117920407.
Sphinganine => Sphinganine 1-phosphate. ATP + Sphinganine <=> ADP + Sphinganine 1-phosphate (R02976, EC 2.7.1.91). Catalysed by sphingosine kinase: 117924323.
Sphinganine 1-phosphate => Ethanolamine phosphate. Sphinganine 1-phosphate <=> Ethanolamine phosphate + Hexadecanal (R02464, EC 4.1.2.27). Catalysed by sphinganine-1-phosphate aldolase: 117919680.
Sphinganine => Phytosphingosine. Sphinganine + 2 Ferrocytochrome b5 + Oxygen + 2 H+ <=> Phytosphingosine + 2 Ferricytochrome b5 + H2O (R06525, EC 1.14.18.5). Catalysed by sphinganine C4-monooxygenase: 117907347, 117924603.
Phytoceramide => Phytosphingosine. Phytoceramide + H2O <=> Fatty acid + Phytosphingosine (R06528, EC 3.5.1.23). Catalysed by neutral ceramidase: 117907583, 117916926, 117920407.
Dihydroceramide => Phytoceramide. Dihydroceramide + 2 Ferrocytochrome b5 + Oxygen + 2 H+ <=> Phytoceramide + 2 Ferricytochrome b5 + H2O (R06526, EC 1.14.18.5). Catalysed by sphinganine C4-monooxygenase: 117907347, 117924603.
N-Acylsphingosine => Ceramide 1-phosphate. ATP + N-Acylsphingosine <=> ADP + Ceramide 1-phosphate (R01495, EC 2.7.1.138). Catalysed by ceramide kinase: 117933054, 117933831.
Digalactosylceramide => Galactosylceramide. Digalactosylceramide + H2O <=> Galactosylceramide + D-Galactose (R04019, EC 3.2.1.22). Catalysed by alpha-galactosidase: 117922849, 117923413, 117924105, 117924237, 117928172, 117928501.
Sphingosine => N-Acylsphingosine. Acyl-CoA + Sphingosine <=> CoA + N-Acylsphingosine (R01496, EC 2.3.1.291, 2.3.1.297). Catalysed by very-long-chain ceramide synthase: 117921800; ceramide synthase: 117911896.
Glucosylceramide => N-Acylsphingosine. Glucosylceramide + H2O <=> D-Glucose + N-Acylsphingosine (R01498, EC 3.2.1.45). Catalysed by non-lysosomal glucosylceramidase: 117907120, 117914785, 117926714.
Lactosylceramide => Glucosylceramide. Lactosylceramide + H2O <=> Glucosylceramide + D-Galactose (R03355, EC 3.2.1.23). Catalysed by beta-galactosidase: 117927911; beta-galactosidase: 117922144.
Gangliotriaosylceramide-II3 sulfate => Lactosylceramide sulfate. Gangliotriaosylceramide-II3 sulfate + H2O <=> Lactosylceramide sulfate + N-Acetyl-D-galactosamine (R12963, EC 3.2.1.52). Catalysed by hexosaminidase: 117918598, 117928420.
Globoside => alpha-D-Galactosyl-(1->4)-beta-D-galactosyl-(1->4)-beta-D-glucosyl-(1<->1)-ceramide. alpha-D-Galactosyl-(1->4)-beta-D-galactosyl-(1->4)-beta-D-glucosyl-(1<->1)-ceramide + N-Acetyl-D-galactosamine <=> Globoside + H2O (R04184, EC 3.2.1.52). Catalysed by hexosaminidase: 117918598, 117928420.
alpha-D-Galactosyl-(1->4)-beta-D-galactosyl-(1->4)-beta-D-glucosyl-(1<->1)-ceramide => Lactosylceramide. alpha-D-Galactosyl-(1->4)-beta-D-galactosyl-(1->4)-beta-D-glucosyl-(1<->1)-ceramide + H2O <=> D-Galactose + Lactosylceramide (R03618, EC 3.2.1.22). Catalysed by alpha-galactosidase: 117922849, 117923413, 117924105, 117924237, 117928172, 117928501.
D-Galactosyl-N-acetyl-D-galactosaminyl-(N-acetylneuraminyl)-D-galactosyl-D-glucosylceramide => N-Acetyl-D-galactosaminyl-(N-acetylneuraminyl)-D-galactosyl-D-glucosylceramide. D-Galactosyl-N-acetyl-D-galactosaminyl-(N-acetylneuraminyl)-D-galactosyl-D-glucosylceramide + H2O <=> N-Acetyl-D-galactosaminyl-(N-acetylneuraminyl)-D-galactosyl-D-glucosylceramide + D-Galactose (R04633, EC 3.2.1.23). Catalysed by beta-galactosidase: 117922144.
N-Acetyl-D-galactosaminyl-(N-acetylneuraminyl)-D-galactosyl-D-glucosylceramide => GM3. N-Acetyl-D-galactosaminyl-(N-acetylneuraminyl)-D-galactosyl-D-glucosylceramide + H2O <=> GM3 + N-Acetyl-D-galactosamine (R04586, EC 3.2.1.52). Catalysed by hexosaminidase: 117918598, 117928420.
GA1 => GA2. GA1 + H2O <=> GA2 + D-Galactose (R05112, EC 3.2.1.23). Catalysed by beta-galactosidase: 117922144.
GA2 => Lactosylceramide. GA2 + H2O <=> Lactosylceramide + N-Acetyl-D-galactosamine (R03492, EC 3.2.1.52). Catalysed by hexosaminidase: 117918598, 117928420.
D-Glucosylsphingosine => Sphingosine. D-Glucosylsphingosine + H2O <=> D-Glucose + Sphingosine (R13178, EC 3.2.1.45). Catalysed by non-lysosomal glucosylceramidase: 117907120, 117914785, 117926714.

## Other genes on the map
117913191: uncharacterized protein LOC117913191 [K12382]
117920832: prosaposin-like isoform X1 [K12382]
117920913: proactivator polypeptide-like 1 [K12382]

## Modules complete in this genome
Sphingosine biosynthesis (M00099)
Sphingosine degradation (M00100)
Ceramide biosynthesis (M00094)
